Fatty acid beta-oxidation in Poritiphilus flavus

Class: Lipid metabolism. Proteins placed by automatic annotation (unreviewed entries).

Member: 3-hydroxyacyl-CoA dehydrogenase (EC 1.1.1.35). Genes: GTQ38_06545 (A0A6L9EAH4)
  a (3S)-3-hydroxyacyl-CoA + NAD(+) = a 3-oxoacyl-CoA + NADH + H(+) [RHEA:22432]
